Cell wall organisation > hemicellulose > heteromannan > modification and degradation > endo-beta-1,4-mannanase
Anthoceros agrestis, MapMan bin assignment (PLAZA 5.0)

Identifier: 21.2.3.2.2
Parent bin: Cell wall organisation > hemicellulose > heteromannan > modification and degradation

Genes assigned to this bin (2):
- AagrBONN_evm.TU.Sc2ySwM_228.4440
- AagrBONN_evm.TU.Sc2ySwM_344.2004
